A KEGG organism pathway
Organism: Amycolatopsis mediterranei S699 (Prokaryotes > Bacteria > Actinomycetota > Amycolatopsis)
Projected from a reference pathway through KEGG orthologs, so not all of it need apply to this organism.

Reaction sequence 1 (genes listed for only part of it):
(1) Sulfur-carrier protein => Adenylyl-[sulfur-carrier protein]. Reaction R07459. No gene is listed for this step.
(2) Adenylyl-[sulfur-carrier protein] => Thiocarboxy-[sulfur-carrier protein]. Reaction R07461. No gene is listed for this step.
(3) New starting compound: Glycine => Iminoglycine. Glycine + Oxygen <=> Iminoglycine + Hydrogen peroxide (R07463, EC 1.4.3.19). Catalysed by glycine oxidase: thiO (AMES_8447).
(4) 1-Deoxy-D-xylulose 5-phosphate + Iminoglycine + Thiocarboxy-[sulfur-carrier protein] => 2-[(2R,5Z)-2-Carboxy-4-methylthiazol-5(2H)-ylidene]ethyl phosphate. 1-Deoxy-D-xylulose 5-phosphate + Iminoglycine + Thiocarboxy-[sulfur-carrier protein] <=> 2-[(2R,5Z)-2-Carboxy-4-methylthiazol-5(2H)-ylidene]ethyl phosphate + Sulfur-carrier protein + 2 H2O (R10247, EC 2.8.1.10). Catalysed by thiazole synthase: thiG (AMES_8445).
(5) 2-[(2R,5Z)-2-Carboxy-4-methylthiazol-5(2H)-ylidene]ethyl phosphate => 2-(2-Carboxy-4-methylthiazol-5-yl)ethyl phosphate. Reaction R09977. No gene is listed for this step.
(6) New starting compound: Aminoimidazole ribotide => 4-Amino-2-methyl-5-(phosphooxymethyl)pyrimidine. Aminoimidazole ribotide + S-Adenosyl-L-methionine <=> 4-Amino-2-methyl-5-(phosphooxymethyl)pyrimidine + 5'-Deoxyadenosine + L-Methionine + Formate + CO (R03472, EC 4.1.99.17). Catalysed by phosphomethylpyrimidine synthase: thiC (AMES_8440).
(7) 4-Amino-2-methyl-5-(phosphooxymethyl)pyrimidine => 4-Amino-5-hydroxymethyl-2-methylpyrimidine diphosphate. ATP + 4-Amino-2-methyl-5-(phosphooxymethyl)pyrimidine <=> ADP + 4-Amino-5-hydroxymethyl-2-methylpyrimidine diphosphate (R04509, EC 2.7.4.7). Catalysed by hydroxymethylpyrimidine/phosphomethylpyrimidine kinase: AMES_8441, thiD (AMES_8443).
(8) 4-Amino-5-hydroxymethyl-2-methylpyrimidine diphosphate + 2-(2-Carboxy-4-methylthiazol-5-yl)ethyl phosphate => Thiamin monophosphate. 4-Amino-5-hydroxymethyl-2-methylpyrimidine diphosphate + 2-(2-Carboxy-4-methylthiazol-5-yl)ethyl phosphate <=> Thiamin monophosphate + Diphosphate + CO2 (R10712, EC 2.5.1.3). Catalysed by thiamine-phosphate pyrophosphorylase: thiE (AMES_8448).
(9) Thiamin monophosphate => Thiamin diphosphate. ATP + Thiamin monophosphate <=> ADP + Thiamin diphosphate (R00617, EC 2.7.4.16). Catalysed by thiamine-monophosphate kinase: thiL (AMES_6650), thiL (AMES_1732).

Reaction sequence 2 (genes listed for only part of it):
(1) 5-(2-Hydroxyethyl)-4-methylthiazole => 4-Methyl-5-(2-phosphooxyethyl)thiazole. Reaction R04448. No gene is listed for this step.
(2) New starting compound: 4-Amino-5-hydroxymethyl-2-methylpyrimidine => 4-Amino-2-methyl-5-(phosphooxymethyl)pyrimidine. ATP + 4-Amino-5-hydroxymethyl-2-methylpyrimidine <=> ADP + 4-Amino-2-methyl-5-(phosphooxymethyl)pyrimidine (R03471, EC 2.7.1.49). Catalysed by hydroxymethylpyrimidine/phosphomethylpyrimidine kinase: AMES_8441, thiD.
(3) 4-Amino-2-methyl-5-(phosphooxymethyl)pyrimidine => 4-Amino-5-hydroxymethyl-2-methylpyrimidine diphosphate. Reaction R04509 (AMES_8441, thiD), as in step 7 of reaction sequence 1.
(4) 4-Amino-5-hydroxymethyl-2-methylpyrimidine diphosphate + 4-Methyl-5-(2-phosphooxyethyl)thiazole => Thiamin monophosphate. 4-Amino-5-hydroxymethyl-2-methylpyrimidine diphosphate + 4-Methyl-5-(2-phosphooxyethyl)thiazole <=> Diphosphate + Thiamin monophosphate (R03223, EC 2.5.1.3). Catalysed by thiamine-phosphate pyrophosphorylase: thiE.

Further reactions:
- Thiamin monophosphate => Thiamine. Thiamin monophosphate + H2O <=> Thiamine + Orthophosphate (R02135, EC 3.1.3.1, 3.1.3.100). Catalysed by alkaline phosphatase: phoA (AMES_2740); ribosome biogenesis GTPase / thiamine phosphate phosphatase: rsgA (AMES_7860).
- Thiamin diphosphate => Thiamin monophosphate. Thiamin diphosphate + H2O <=> Thiamin monophosphate + Orthophosphate (R00615, EC 3.6.1.-). Catalysed by ribosome biogenesis GTPase / thiamine phosphate phosphatase: rsgA.
- Thiamin diphosphate => Thiamin triphosphate. Thiamin diphosphate + ADP <=> Thiamin triphosphate + AMP (R11319, EC 2.7.4.3). Catalysed by adenylate kinase: adk (AMES_0698).
- D-Glyceraldehyde 3-phosphate + Pyruvate => 1-Deoxy-D-xylulose 5-phosphate. Pyruvate + D-Glyceraldehyde 3-phosphate <=> 1-Deoxy-D-xylulose 5-phosphate + CO2 (R05636, EC 2.2.1.7). Catalysed by 1-deoxy-D-xylulose-5-phosphate synthase: dxs (AMES_2590).
- [Enzyme]-cysteine + L-Cysteine => [Enzyme]-S-sulfanylcysteine. [Enzyme]-cysteine + L-Cysteine <=> [Enzyme]-S-sulfanylcysteine + L-Alanine (R07460, EC 2.8.1.7). Catalysed by cysteine desulfurase: iscS (AMES_1648).

This pathway is Thiamine metabolism - Amycolatopsis mediterranei S699.
KEGG pathway amm00730
Class: Metabolism > Metabolism of cofactors and vitamins
